odd iso-branched-chain fatty acid biosynthesis in Roseitalea porphyridii
Subsystem of Roseitalea-porphyridii (paromita98/RECONSTRUCTION-OF-GENOME-SCALE-METABOLIC-MODEL), a genome-scale metabolic model of Roseitalea porphyridii. It holds 71 reactions and 17 genes.

1. L-Leucine:2-oxoglutarate aminotransferase (rxn00806_c0), EC 2.6.1.42
   2-Oxoglutarate + L-Leucine <=> L-Glutamate + 4MOP  (cytosol)
   Genes: NZ_CP036532_1_2808975_2808109

2. L-Valine:2-oxoglutarate aminotransferase (rxn00903_c0), EC 2.6.1.42
   2-Oxoglutarate + L-Valine <=> L-Glutamate + 3-Methyl-2-oxobutanoate  (cytosol)
   Genes: NZ_CP036532_1_2808975_2808109

3. L-Isoleucine:2-oxoglutarate aminotransferase (rxn01575_c0), EC 2.6.1.42
   2-Oxoglutarate + L-Isoleucine <=> L-Glutamate + 3MOP  (cytosol)
   Genes: NZ_CP036532_1_2808975_2808109

4. (S)-3-methyl-2-oxopentanoate:NAD+ 2-oxidoreductase (CoA-methylbutanoylating) (rxn02269_c0), EC 1.2.1.25
   NAD + CoA + 3MOP => CO2 + NADH + 2-Methylbutyryl-CoA  (cytosol)
   Genes: NZ_CP036532_1_1809184_1810134 or NZ_CP036532_1_3352475_3351552 or NZ_CP036532_1_907990_908997

5. 3-methyl-2-oxobutanoate:NAD+ oxidoreductase (CoA-mehtylpropanoylating) (rxn00899_c0), EC 1.2.1.25
   NAD + CoA + 3-Methyl-2-oxobutanoate => CO2 + NADH + Isobutyryl-CoA  (cytosol)
   Genes: NZ_CP036532_1_1809184_1810134 or NZ_CP036532_1_3352475_3351552 or NZ_CP036532_1_907990_908997

6. 4-methyl-2-oxopentanoate:NAD+ oxidoreductase (CoA-mehtylpropanoylating) (rxn01207_c0), EC 1.2.1.25
   NAD + CoA + 4MOP => CO2 + NADH + Isovaleryl-CoA  (cytosol)
   Genes: NZ_CP036532_1_1809184_1810134 or NZ_CP036532_1_3352475_3351552 or NZ_CP036532_1_907990_908997

7. Dodecanoyl-[acyl-carrier protein]:malonyl-CoA C-acyltransferase(decarboxylating, oxoacyl- and enoyl-reducing) (rxn05324_c0), EC 1.3.1.9
   H+ + NADH + (2E)-Dodecenoyl-[acp] => NAD + Dodecanoyl-ACP  (cytosol)
   Genes: NZ_CP036532_1_441983_443503 or NZ_CP036532_1_682438_681659 or NZ_CP036532_1_918124_916592 or NZ_CP036532_1_989057_988296

8. dodecanoyl-[acyl-carrier-protein]:malonyl-[acyl-carrier-protein] C-acyltransferase (decarboxylating) (rxn05345_c0), EC 2.3.1.179, 2.3.1.41
   H+ + Dodecanoyl-ACP + Malonyl-acyl-carrierprotein- => CO2 + 3-oxotetradecanoyl-acp + ACP  (cytosol)
   Genes: NZ_CP036532_1_1339208_1340461 or NZ_CP036532_1_139637_140842 or NZ_CP036532_1_1434014_1434982 or NZ_CP036532_1_2526525_2527781 or NZ_CP036532_1_441983_443503 or NZ_CP036532_1_683691_682477 or NZ_CP036532_1_918124_916592

9. (3R)-3-Hydroxytetradecanoyl-[acyl-carrier-protein]:NADP+ oxidoreductase (rxn05342_c0), EC 1.1.1.100
   NADP + HMA <=> H+ + NADPH + 3-oxotetradecanoyl-acp  (cytosol)
   Genes: NZ_CP036532_1_1338063_1338797 or NZ_CP036532_1_441983_443503 or NZ_CP036532_1_918124_916592

10. Dodecanoyl-[acyl-carrier-protein] hydrolase (rxn06556_c0), EC 3.1.2.21
   H2O + Dodecanoyl-ACP => H+ + ACP + ddca  (cytosol)
   Genes: NZ_CP036532_1_2256514_2254118 or NZ_CP036532_1_2466249_2468465

11. (3R)-3-Hydroxybutanoyl-[acyl-carrier-protein] hydro-lyase (rxn05329_c0), EC 4.2.1.59, 4.2.1.58, 4.2.1.60, 4.2.1.61
   (R)-3-Hydroxybutanoyl-[acyl-carrier protein] => H2O + But-2-enoyl-[acyl-carrier protein]  (cytosol)
   Genes: NZ_CP036532_1_684224_683724

12. Butyryl-[acyl-carrier protein]:malonyl-CoA C-acyltransferase(decarboxylating, oxoacyl- and enoyl-reducing) (rxn05322_c0), EC 1.3.1.9
   H+ + NADH + But-2-enoyl-[acyl-carrier protein] => NAD + Butyryl-ACP  (cytosol)
   Genes: NZ_CP036532_1_441983_443503 or NZ_CP036532_1_682438_681659 or NZ_CP036532_1_918124_916592 or NZ_CP036532_1_989057_988296

13. butyryl-[acyl-carrier protein]:malonyl-[acyl-carrier-protein] C-acyltransferase (decarboxylating) (rxn05346_c0), EC 2.3.1.179, 2.3.1.41
   H+ + Butyryl-ACP + Malonyl-acyl-carrierprotein- => CO2 + 3-Oxohexanoyl-[acp] + ACP  (cytosol)
   Genes: NZ_CP036532_1_1339208_1340461 or NZ_CP036532_1_139637_140842 or NZ_CP036532_1_1434014_1434982 or NZ_CP036532_1_2526525_2527781 or NZ_CP036532_1_441983_443503 or NZ_CP036532_1_683691_682477 or NZ_CP036532_1_918124_916592

14. (3R)-3-Hydroxyhexanoyl-[acyl-carrier-protein]:NADP+ oxidoreductase (rxn05337_c0), EC 1.1.1.100
   NADP + D-3-Hydroxyhexanoyl-[acp] <=> H+ + NADPH + 3-Oxohexanoyl-[acp]  (cytosol)
   Genes: NZ_CP036532_1_1338063_1338797 or NZ_CP036532_1_441983_443503 or NZ_CP036532_1_918124_916592

15. Butyryl-[acyl-carrier protein]:malonyl-CoA C-acyltransferase(decarboxylating, oxoacyl- and enoyl-reducing and thioester-hydrolysing) (rxn05353_c0), EC 1.3.1.39, 1.3.1.10
   H+ + NADPH + But-2-enoyl-[acyl-carrier protein] => NADP + Butyryl-ACP  (cytosol)
   Genes: NZ_CP036532_1_989057_988296

16. 3-hydroxyacyl-[acyl-carrier-protein] dehydratase (n-C4:0) (rxn07981_c0), EC 4.2.1.59, 4.2.1.58, 4.2.1.60, 4.2.1.61
   (R)-3-Hydroxyacyl-[acyl-carrier protein] <=> H2O + But-2-enoyl-[acyl-carrier protein]  (cytosol)
   Genes: NZ_CP036532_1_684224_683724

17. (3R)-3-Hydroxybutanoyl-[acyl-carrier-protein] hydro-lyase (rxn05330_c0), EC 4.2.1.59, 4.2.1.58, 4.2.1.60, 4.2.1.61
   D-3-Hydroxyhexanoyl-[acp] <=> H2O + (2E)-Hexenoyl-[acp]  (cytosol)
   Genes: NZ_CP036532_1_441983_443503 or NZ_CP036532_1_684224_683724 or NZ_CP036532_1_918124_916592

18. Hexanoyl-[acyl-carrier protein]:malonyl-CoA C-acyltransferase(decarboxylating, oxoacyl- and enoyl-reducing) (rxn05326_c0), EC 1.3.1.9
   H+ + NADH + (2E)-Hexenoyl-[acp] => NAD + Hexanoyl-ACP  (cytosol)
   Genes: NZ_CP036532_1_441983_443503 or NZ_CP036532_1_682438_681659 or NZ_CP036532_1_918124_916592 or NZ_CP036532_1_989057_988296

19. hexanoyl-[acyl-carrier protein]:malonyl-[acyl-carrier-protein] C-acyltransferase (decarboxylating) (rxn05350_c0), EC 2.3.1.179, 2.3.1.41
   H+ + Hexanoyl-ACP + Malonyl-acyl-carrierprotein- => CO2 + 3-oxooctanoyl-acp + ACP  (cytosol)
   Genes: NZ_CP036532_1_1339208_1340461 or NZ_CP036532_1_139637_140842 or NZ_CP036532_1_1434014_1434982 or NZ_CP036532_1_2526525_2527781 or NZ_CP036532_1_441983_443503 or NZ_CP036532_1_683691_682477 or NZ_CP036532_1_918124_916592

20. (3R)-3-Hydroxyoctanoyl-[acyl-carrier-protein]:NADP+ oxidoreductase (rxn05341_c0), EC 1.1.1.100
   NADP + (R)-3-Hydroxyoctanoyl-[acyl-carrier protein] <=> H+ + NADPH + 3-oxooctanoyl-acp  (cytosol)
   Genes: NZ_CP036532_1_1338063_1338797 or NZ_CP036532_1_441983_443503 or NZ_CP036532_1_918124_916592

21. Hexanoyl-[acyl-carrier protein]:oxoacyl- and enoyl-reducing and thioester-hydrolysing) (rxn05357_c0), EC 2.3.1.86, 2.3.1.85
   H+ + NADPH + (2E)-Hexenoyl-[acp] => NADP + Hexanoyl-ACP  (cytosol)
   Genes: NZ_CP036532_1_441983_443503 or NZ_CP036532_1_918124_916592 or NZ_CP036532_1_989057_988296

22. (3R)-3-Hydroxypalmitoyl-[acyl-carrier-protein] hydro-lyase (rxn05332_c0), EC 4.2.1.59, 4.2.1.58, 4.2.1.60, 4.2.1.61
   R-3-hydroxypalmitoyl-acyl-carrierprotein- <=> H2O + (2E)-Hexadecenoyl-[acp]  (cytosol)
   Genes: NZ_CP036532_1_441983_443503 or NZ_CP036532_1_684224_683724 or NZ_CP036532_1_918124_916592

23. Hexadecanoyl-[acyl-carrier protein]:malonyl-CoA C-acyltransferase(decarboxylating, oxoacyl- and enoyl-reducing) (rxn05328_c0), EC 1.3.1.9
   H+ + NADH + (2E)-Hexadecenoyl-[acp] => NAD + hexadecanoyl-acp  (cytosol)
   Genes: NZ_CP036532_1_441983_443503 or NZ_CP036532_1_682438_681659 or NZ_CP036532_1_918124_916592 or NZ_CP036532_1_989057_988296

24. Hexadecanoyl-[acyl-carrier protein:malonyl-CoA C-acyltransferase(decarboxylating, oxoacyl- and enoyl-reducing and thioester-hydrolysing) (rxn05354_c0), EC 2.3.1.86, 2.3.1.85
   H+ + NADPH + (2E)-Hexadecenoyl-[acp] => NADP + hexadecanoyl-acp  (cytosol)
   Genes: NZ_CP036532_1_441983_443503 or NZ_CP036532_1_918124_916592 or NZ_CP036532_1_989057_988296

25. trans hexadecenoyl-[acp] reductase (rxn08392_c0), EC 1.3.1.9
   H+ + NADH + (2E)-Hexadecenoyl-[acp] => NAD + Palmitoyl-ACP  (cytosol)
   Genes: NZ_CP036532_1_682438_681659 or NZ_CP036532_1_989057_988296

26. trans hexadecenoyl-[acp] reductase (NADPH, B-specific) (rxn08393_c0), EC 1.3.1.39, 1.3.1.10
   H+ + NADPH + (2E)-Hexadecenoyl-[acp] <=> NADP + Palmitoyl-ACP  (cytosol)
   Genes: NZ_CP036532_1_989057_988296

27. (3R)-3-Hydroxybutanoyl-[acyl-carrier-protein] hydro-lyase (rxn05334_c0), EC 4.2.1.59, 4.2.1.58, 4.2.1.60, 4.2.1.61
   (R)-3-Hydroxyoctanoyl-[acyl-carrier protein] => H2O + (2E)-Octenoyl-[acp]  (cytosol)
   Genes: NZ_CP036532_1_441983_443503 or NZ_CP036532_1_684224_683724 or NZ_CP036532_1_918124_916592

28. Octanoyl-[acyl-carrier protein]:malonyl-CoA C-acyltransferase(decarboxylating, oxoacyl- and enoyl-reducing) (rxn05325_c0), EC 1.3.1.9
   H+ + NADH + (2E)-Octenoyl-[acp] => NAD + Octanoyl-ACP  (cytosol)
   Genes: NZ_CP036532_1_441983_443503 or NZ_CP036532_1_682438_681659 or NZ_CP036532_1_918124_916592 or NZ_CP036532_1_989057_988296

29. Octanoyl-[acyl-carrier protein]:malonyl-[acyl-carrier-protein] C-acyltransferase (decarboxylating) (rxn05343_c0), EC 2.3.1.179, 2.3.1.41
   H+ + Octanoyl-ACP + Malonyl-acyl-carrierprotein- => CO2 + 3-oxodecanoyl-acp + ACP  (cytosol)
   Genes: NZ_CP036532_1_1339208_1340461 or NZ_CP036532_1_139637_140842 or NZ_CP036532_1_1434014_1434982 or NZ_CP036532_1_2526525_2527781 or NZ_CP036532_1_441983_443503 or NZ_CP036532_1_683691_682477 or NZ_CP036532_1_918124_916592

30. (3R)-3-Hydroxydecanoyl-[acyl-carrier-protein]:NADP+ oxidoreductase (rxn05338_c0), EC 1.1.1.100
   H+ + NADPH + 3-oxodecanoyl-acp => NADP + (R)-3-Hydroxydecanoyl-[acyl-carrier protein]  (cytosol)
   Genes: NZ_CP036532_1_1338063_1338797 or NZ_CP036532_1_441983_443503 or NZ_CP036532_1_918124_916592

31. (3R)-3-Hydroxybutanoyl-[acyl-carrier-protein] hydro-lyase (rxn05333_c0), EC 4.2.1.59, 4.2.1.58, 4.2.1.60, 4.2.1.61
   (R)-3-Hydroxydecanoyl-[acyl-carrier protein] <=> H2O + (2E)-Decenoyl-[acp]  (cytosol)
   Genes: NZ_CP036532_1_441983_443503 or NZ_CP036532_1_684224_683724 or NZ_CP036532_1_918124_916592

32. Decanoyl-[acyl-carrier protein]:malonyl-CoA C-acyltransferase(decarboxylating, oxoacyl- and enoyl-reducing) (rxn05327_c0), EC 1.3.1.9
   H+ + NADH + (2E)-Decenoyl-[acp] => NAD + Decanoyl-ACP  (cytosol)
   Genes: NZ_CP036532_1_441983_443503 or NZ_CP036532_1_682438_681659 or NZ_CP036532_1_918124_916592 or NZ_CP036532_1_989057_988296

33. Decanoyl-[acyl-carrier protein]:malonyl-[acyl-carrier-protein] C-acyltransferase (decarboxylating) (rxn05348_c0), EC 2.3.1.179, 2.3.1.41
   H+ + Decanoyl-ACP + Malonyl-acyl-carrierprotein- => CO2 + 3-oxododecanoyl-acp + ACP  (cytosol)
   Genes: NZ_CP036532_1_1339208_1340461 or NZ_CP036532_1_139637_140842 or NZ_CP036532_1_1434014_1434982 or NZ_CP036532_1_2526525_2527781 or NZ_CP036532_1_441983_443503 or NZ_CP036532_1_683691_682477 or NZ_CP036532_1_918124_916592

34. (3R)-3-Hydroxydodecanoyl-[acyl-carrier-protein]:NADP+ oxidoreductase (rxn05340_c0), EC 1.1.1.100
   NADP + D-3-Hydroxydodecanoyl-[acp] <=> H+ + NADPH + 3-oxododecanoyl-acp  (cytosol)
   Genes: NZ_CP036532_1_1338063_1338797 or NZ_CP036532_1_441983_443503 or NZ_CP036532_1_918124_916592

35. fatty-acyl-ACP hydrolase (rxn08433_c0), EC 3.1.2.14
   H2O + Decanoyl-ACP => H+ + ACP + Decanoate  (cytosol)

36. Decanoyl-[acyl-carrier protein]:malonyl-CoA C-acyltransferase(decarboxylating, oxoacyl- and enoyl-reducing and thioester-hydrolysing) (rxn05356_c0), EC 2.3.1.86, 2.3.1.85
   H+ + NADPH + (2E)-Decenoyl-[acp] => NADP + Decanoyl-ACP  (cytosol)
   Genes: NZ_CP036532_1_441983_443503 or NZ_CP036532_1_918124_916592 or NZ_CP036532_1_989057_988296

37. fatty-acyl-ACP hydrolase (rxn08438_c0), EC 3.1.2.14
   H2O + Octanoyl-ACP => H+ + ACP + octanoate  (cytosol)

38. Octanoyl-[acyl-carrier protein]:malonyl-CoA C-acyltransferase(decarboxylating, oxoacyl- and enoyl-reducing and thioester-hydrolysing) (rxn05352_c0), EC 2.3.1.86, 2.3.1.85
   H+ + NADPH + (2E)-Octenoyl-[acp] => NADP + Octanoyl-ACP  (cytosol)
   Genes: NZ_CP036532_1_441983_443503 or NZ_CP036532_1_918124_916592 or NZ_CP036532_1_989057_988296

39. (3R)-3-Hydroxypalmitoyl-[acyl-carrier-protein] hydro-lyase (rxn05335_c0), EC 4.2.1.59, 4.2.1.58, 4.2.1.60, 4.2.1.61
   HMA <=> H2O + (2E)-Tetradecenoyl-[acp]  (cytosol)
   Genes: NZ_CP036532_1_441983_443503 or NZ_CP036532_1_684224_683724 or NZ_CP036532_1_918124_916592

40. Tetradecanoyl-[acyl-carrier protein]:malonyl-CoA C-acyltransferase(decarboxylating, oxoacyl- and enoyl-reducing) (rxn05323_c0), EC 1.3.1.9
   H+ + NADH + (2E)-Tetradecenoyl-[acp] => NAD + Myristoyl-ACP  (cytosol)
   Genes: NZ_CP036532_1_441983_443503 or NZ_CP036532_1_682438_681659 or NZ_CP036532_1_918124_916592 or NZ_CP036532_1_989057_988296

41. Tetradecanoyl-[acyl-carrier protein]:malonyl-[acyl-carrier-protein] C-acyltransferase (decarboxylating) (rxn05344_c0), EC 2.3.1.179, 2.3.1.41
   H+ + Myristoyl-ACP + Malonyl-acyl-carrierprotein- => CO2 + 3-oxohexadecanoyl-acp + ACP  (cytosol)
   Genes: NZ_CP036532_1_1339208_1340461 or NZ_CP036532_1_139637_140842 or NZ_CP036532_1_1434014_1434982 or NZ_CP036532_1_2526525_2527781 or NZ_CP036532_1_441983_443503 or NZ_CP036532_1_683691_682477 or NZ_CP036532_1_918124_916592

42. (3R)-3-Hydroxypalmitoyl-[acyl-carrier-protein]:NADP+ oxidoreductase (rxn05336_c0), EC 1.1.1.100
   NADP + R-3-hydroxypalmitoyl-acyl-carrierprotein- <=> H+ + NADPH + 3-oxohexadecanoyl-acp  (cytosol)
   Genes: NZ_CP036532_1_1338063_1338797 or NZ_CP036532_1_441983_443503 or NZ_CP036532_1_918124_916592

43. fatty-acyl-ACP hydrolase (rxn08434_c0), EC 3.1.2.14
   H2O + Myristoyl-ACP => H+ + ACP + Myristic acid  (cytosol)

44. Tetradecanoyl-[acyl-carrier protein]:malonyl-CoA C-acyltransferase(decarboxylating, oxoacyl- and enoyl-reducing and thioester-hydrolysing) (rxn05351_c0), EC 2.3.1.86, 2.3.1.85
   H+ + NADPH + (2E)-Tetradecenoyl-[acp] => NADP + Myristoyl-ACP  (cytosol)
   Genes: NZ_CP036532_1_441983_443503 or NZ_CP036532_1_918124_916592 or NZ_CP036532_1_989057_988296

45. (3R)-3-Hydroxybutanoyl-[acyl-carrier protein]:NADP+ oxidoreductase (rxn05339_c0), EC 1.1.1.100
   NADP + (R)-3-Hydroxybutanoyl-[acyl-carrier protein] <=> H+ + NADPH + Acetoacetyl-ACP  (cytosol)
   Genes: NZ_CP036532_1_1338063_1338797 or NZ_CP036532_1_441983_443503 or NZ_CP036532_1_918124_916592

46. Acyl-[acyl-carrier-protein]:malonyl-[acyl-carrier-protein] C-acyltransferase (decarboxylating) (rxn05347_c0), EC 2.3.1.179, 2.3.1.41
   H+ + Malonyl-acyl-carrierprotein- + Acetyl-ACP => CO2 + Acetoacetyl-ACP + ACP  (cytosol)
   Genes: NZ_CP036532_1_1339208_1340461 or NZ_CP036532_1_139637_140842 or NZ_CP036532_1_1434014_1434982 or NZ_CP036532_1_2526525_2527781 or NZ_CP036532_1_441983_443503 or NZ_CP036532_1_683691_682477 or NZ_CP036532_1_918124_916592

47. Dodecanoyl-[acyl-carrier protein]: malonyl-CoA C-acyltransferase(decarboxylating, oxoacyl- and enoyl-reducing and thioester-hydrolysing) (rxn05355_c0), EC 2.3.1.86, 2.3.1.85
   H+ + NADPH + (2E)-Dodecenoyl-[acp] => NADP + Dodecanoyl-ACP  (cytosol)
   Genes: NZ_CP036532_1_441983_443503 or NZ_CP036532_1_918124_916592 or NZ_CP036532_1_989057_988296

48. acyl-[acyl-carrier-protein]:NAD+ oxidoreductase (rxn05994_c0), EC 1.3.1.9
   H+ + NADH + trans-2,3-Dehydroacyl-[acyl-carrier protein] => NAD + Acyl-[acyl-carrier protein]  (cytosol)
   Genes: NZ_CP036532_1_682438_681659 or NZ_CP036532_1_989057_988296

49. Acyl-[acyl-carrier protein]:NADP+ oxidoreductase (A-specific) (rxn05995_c0), EC 1.3.1.39, 1.3.1.10
   H+ + NADPH + trans-2,3-Dehydroacyl-[acyl-carrier protein] => NADP + Acyl-[acyl-carrier protein]  (cytosol)
   Genes: NZ_CP036532_1_989057_988296

50. (3R)-3-Hydroxypalmitoyl-[acyl-carrier protein] hydro-lyase (rxn06698_c0), EC 4.2.1.59, 4.2.1.58, 4.2.1.60, 4.2.1.61
   R-3-hydroxypalmitoyl-acyl-carrierprotein- <=> H2O + 2-Hexadecenoyl-[acyl-carrier protein]  (cytosol)
   Genes: NZ_CP036532_1_684224_683724

51. rxn07579 (rxn07579_c0), EC 1.3.1.9
   H+ + NADH + (2E)-Octadecenoyl-[acp] => NAD + Stearoyl-[acyl-carrier protein]  (cytosol)
   Genes: NZ_CP036532_1_682438_681659 or NZ_CP036532_1_989057_988296

52. RXN-9548 (rxn34724_c0), EC 3.1.2.14
   H2O + Stearoyl-[acyl-carrier protein] => H+ + ACP + ocdca  (cytosol)

53. 3-oxoacyl-[acyl-carrier-protein] reductase (n-C12:1) (rxn07987_c0), EC 1.1.1.100
   H+ + NADPH + 3-oxo-cis-dodec-5-enoyl-[acyl-carrier protein] <=> NADP + (R)-3-hydroxy-cis-dodec-5-enoyl-[acyl-carrier protein]  (cytosol)
   Genes: NZ_CP036532_1_1338063_1338797

54. 3-hydroxyacyl-[acyl-carrier-protein] dehydratase (n-C12:1) (rxn07976_c0), EC 4.2.1.59, 4.2.1.58, 4.2.1.60, 4.2.1.61
   (R)-3-hydroxy-cis-dodec-5-enoyl-[acyl-carrier protein] => H2O + trans-3-cis-5-dodecenoyl-[acyl-carrier protein]  (cytosol)
   Genes: NZ_CP036532_1_684224_683724

55. enoyl-[acyl-carrier-protein] reductase (NADH) (n-C12:1) (rxn08386_c0), EC 1.3.1.9
   H+ + NADH + trans-3-cis-5-dodecenoyl-[acyl-carrier protein] <=> NAD + cis-dodec-5-enoyl-[acyl-carrier protein]  (cytosol)
   Genes: NZ_CP036532_1_682438_681659 or NZ_CP036532_1_989057_988296

56. enoyl-[acyl-carrier-protein] reductase (NADPH) (n-C12:1) (rxn08387_c0), EC 1.3.1.39, 1.3.1.10
   H+ + NADPH + trans-3-cis-5-dodecenoyl-[acyl-carrier protein] <=> NADP + cis-dodec-5-enoyl-[acyl-carrier protein]  (cytosol)
   Genes: NZ_CP036532_1_989057_988296

57. 3-oxoacyl-[acyl-carrier-protein] reductase (n-C14:1) (rxn07989_c0), EC 1.1.1.100
   H+ + NADPH + 3-oxo-cis-myristol-7-eoyl-[acyl-carrier protein] <=> NADP + (R)-3-hydroxy-cis-myristol-7-eoyl-[acyl-carrier protein]  (cytosol)
   Genes: NZ_CP036532_1_1338063_1338797

58. 3-hydroxyacyl-[acyl-carrier-protein] dehydratase (n-C14:1) (rxn07977_c0), EC 4.2.1.59, 4.2.1.58, 4.2.1.60, 4.2.1.61
   (R)-3-hydroxy-cis-myristol-7-eoyl-[acyl-carrier protein] => H2O + trans-3-cis-7-myristoleoyl-[acyl-carrier protein]  (cytosol)
   Genes: NZ_CP036532_1_684224_683724

59. enoyl-[acyl-carrier-protein] reductase (NADH) (n-C14:1) (rxn08390_c0), EC 1.3.1.9
   H+ + NADH + trans-3-cis-7-myristoleoyl-[acyl-carrier protein] <=> NAD + Tetradecenoyl-ACP  (cytosol)
   Genes: NZ_CP036532_1_682438_681659 or NZ_CP036532_1_989057_988296

60. enoyl-[acyl-carrier-protein] reductase (NADPH) (n-C14:1) (rxn08391_c0), EC 1.3.1.39, 1.3.1.10
   H+ + NADPH + trans-3-cis-7-myristoleoyl-[acyl-carrier protein] <=> NADP + Tetradecenoyl-ACP  (cytosol)
   Genes: NZ_CP036532_1_989057_988296

61. 3-oxoacyl-[acyl-carrier-protein] reductase (n-C16:1) (rxn07991_c0), EC 1.1.1.100
   H+ + NADPH + 3-oxo-cis-palm-9-eoyl-[acyl-carrier protein] <=> NADP + (R)-3-hydroxy-cis-palm-9-eoyl-[acyl-carrier protein]  (cytosol)
   Genes: NZ_CP036532_1_1338063_1338797

62. 3-hydroxyacyl-[acyl-carrier-protein] dehydratase (n-C16:1) (rxn07978_c0), EC 4.2.1.59, 4.2.1.58, 4.2.1.60, 4.2.1.61
   (R)-3-hydroxy-cis-palm-9-eoyl-[acyl-carrier protein] => H2O + trans-3-cis-9-palmitoleoyl-[acyl-carrier protein]  (cytosol)
   Genes: NZ_CP036532_1_684224_683724

63. enoyl-[acyl-carrier-protein] reductase (NADH) (n-C16:1) (rxn08394_c0), EC 1.3.1.9
   H+ + NADH + trans-3-cis-9-palmitoleoyl-[acyl-carrier protein] <=> NAD + Hexadecenoyl-ACP  (cytosol)
   Genes: NZ_CP036532_1_682438_681659 or NZ_CP036532_1_989057_988296

64. enoyl-[acyl-carrier-protein] reductase (NADPH) (n-C16:1) (rxn08395_c0), EC 1.3.1.39, 1.3.1.10
   H+ + NADPH + trans-3-cis-9-palmitoleoyl-[acyl-carrier protein] <=> NADP + Hexadecenoyl-ACP  (cytosol)
   Genes: NZ_CP036532_1_989057_988296

65. 3-oxoacyl-[acyl-carrier-protein] reductase (n-C18:0) (rxn07992_c0), EC 1.1.1.100
   H+ + NADPH + 3-Oxooctadecanoyl-[acyl-carrier protein] <=> NADP + R-3-Hydroxyoctadecanoyl-acyl-carrierprotein-  (cytosol)
   Genes: NZ_CP036532_1_1338063_1338797

66. 3-hydroxyacyl-[acyl-carrier-protein] dehydratase (n-C18:0) (rxn07979_c0), EC 4.2.1.59, 4.2.1.58, 4.2.1.60, 4.2.1.61
   R-3-Hydroxyoctadecanoyl-acyl-carrierprotein- => H2O + trans-octadec-2-enoyl-[acyl-carrier protein]  (cytosol)
   Genes: NZ_CP036532_1_684224_683724

67. 3-oxoacyl-[acyl-carrier-protein] reductase (n-C18:1) (rxn07993_c0), EC 1.1.1.100
   H+ + NADPH + 3-oxo-cis-vacc-11-enoyl-[acyl-carrier protein] <=> NADP + (R)-3-hydroxy-cis-vacc-11-enoyl-[acyl-carrier protein]  (cytosol)
   Genes: NZ_CP036532_1_1338063_1338797

68. 3-hydroxyacyl-[acyl-carrier-protein] dehydratase (n-C18:1) (rxn07980_c0), EC 4.2.1.59, 4.2.1.58, 4.2.1.60, 4.2.1.61
   (R)-3-hydroxy-cis-vacc-11-enoyl-[acyl-carrier protein] => H2O + trans-3-cis-11-vacceoyl-[acyl-carrier protein]  (cytosol)
   Genes: NZ_CP036532_1_684224_683724

69. enoyl-[acyl-carrier-protein] reductase (NADH) (n-C18:1) (rxn08398_c0), EC 1.3.1.9
   H+ + NADH + trans-3-cis-11-vacceoyl-[acyl-carrier protein] <=> NAD + Octadecenoyl-ACP  (cytosol)
   Genes: NZ_CP036532_1_682438_681659 or NZ_CP036532_1_989057_988296

70. enoyl-[acyl-carrier-protein] reductase (NADPH) (n-C18:1) (rxn08399_c0), EC 1.3.1.39, 1.3.1.10
   H+ + NADPH + trans-3-cis-11-vacceoyl-[acyl-carrier protein] <=> NADP + Octadecenoyl-ACP  (cytosol)
   Genes: NZ_CP036532_1_989057_988296

71. fatty-acyl-ACP hydrolase (rxn09456_c0), EC 3.1.2.14
   H2O + Octadecanoyl-ACP => H+ + ACP + ocdca  (cytosol)